# Pinx1
Organism: Mus musculus (translated from human by orthology)
Evidence: text mining, prediction, high-throughput screens or automatic expansion of pathway diagrams; not curated as such by hand
Identifier: Q9CZX5
Protein name: PIN2/TERF1-interacting telomerase inhibitor 1

Text-mined or predicted regulation:
- Transcription factors without a cited paper, each regulates transcription of Pinx1: Ctcf, Egr1, Ets1, Fos, Foxp1, Gata2, Gata3, Hnf4a, Mitf, Stat1, Tal1, Tfap2c, Tp53 [PAZAR, DoRothEA confidence D]; Myc [ENCODE-proximal]
- Phosphorylation at Ser161 by Plk1 [PhosphoNetworks]; Cdk7 [PhosphoNetworks]; Grk5 [PhosphoNetworks]
- Phosphorylation at Thr170 by Grk5 [PhosphoNetworks]
- Phosphorylation at Ser202 by Map3k7 [PhosphoNetworks]